# Protein biosynthesis > translation initiation > Pre-Initiation Complex (PIC) module > eIF3 mRNA-to-PIC binding complex

Organism: Marchantia polymorpha
Source: MapMan bin assignment (PLAZA 5.0)

Protein biosynthesis > translation initiation > Pre-Initiation Complex (PIC) module > eIF3 mRNA-to-PIC binding complex > component eIF3a (1):
- Mapoly0080s0038

Protein biosynthesis > translation initiation > Pre-Initiation Complex (PIC) module > eIF3 mRNA-to-PIC binding complex > component eIF3j (1):
- Mapoly0038s0048

Protein biosynthesis > translation initiation > Pre-Initiation Complex (PIC) module > eIF3 mRNA-to-PIC binding complex > component eIF3k (1):
Mapoly0073s0056

Protein biosynthesis > translation initiation > Pre-Initiation Complex (PIC) module > eIF3 mRNA-to-PIC binding complex > component eIF3l (2):
- Mapoly0007s0280
- Mapoly0008s0020

Protein biosynthesis > translation initiation > Pre-Initiation Complex (PIC) module > eIF3 mRNA-to-PIC binding complex > component eIF3m (1):
Mapoly0097s0065

Protein biosynthesis > translation initiation > Pre-Initiation Complex (PIC) module > eIF3 mRNA-to-PIC binding complex > component eIF3b (1):
- Mapoly0108s0028

Protein biosynthesis > translation initiation > Pre-Initiation Complex (PIC) module > eIF3 mRNA-to-PIC binding complex > component eIF3c (1):
- Mapoly0167s0015

Protein biosynthesis > translation initiation > Pre-Initiation Complex (PIC) module > eIF3 mRNA-to-PIC binding complex > component eIF3d (1):
- Mapoly0112s0008

Protein biosynthesis > translation initiation > Pre-Initiation Complex (PIC) module > eIF3 mRNA-to-PIC binding complex > component eIF3e (1):
Mapoly0007s0188

Protein biosynthesis > translation initiation > Pre-Initiation Complex (PIC) module > eIF3 mRNA-to-PIC binding complex > component eIF3f (1):
Mapoly0084s0049

Protein biosynthesis > translation initiation > Pre-Initiation Complex (PIC) module > eIF3 mRNA-to-PIC binding complex > component eIF3g (2):
Mapoly0144s0016 Mapoly0059s0037

Protein biosynthesis > translation initiation > Pre-Initiation Complex (PIC) module > eIF3 mRNA-to-PIC binding complex > component eIF3h (1):
Mapoly0149s0014

Protein biosynthesis > translation initiation > Pre-Initiation Complex (PIC) module > eIF3 mRNA-to-PIC binding complex > component eIF3i (1):
Mapoly0109s0034

Identifier: 17.4.1.3
Parent bin: Protein biosynthesis > translation initiation > Pre-Initiation Complex (PIC) module
Child terms with annotated genes: Protein biosynthesis > translation initiation > Pre-Initiation Complex (PIC) module > eIF3 mRNA-to-PIC binding complex > component eIF3a (1); Protein biosynthesis > translation initiation > Pre-Initiation Complex (PIC) module > eIF3 mRNA-to-PIC binding complex > component eIF3j (1); Protein biosynthesis > translation initiation > Pre-Initiation Complex (PIC) module > eIF3 mRNA-to-PIC binding complex > component eIF3k (1); Protein biosynthesis > translation initiation > Pre-Initiation Complex (PIC) module > eIF3 mRNA-to-PIC binding complex > component eIF3l (2); Protein biosynthesis > translation initiation > Pre-Initiation Complex (PIC) module > eIF3 mRNA-to-PIC binding complex > component eIF3m (1); Protein biosynthesis > translation initiation > Pre-Initiation Complex (PIC) module > eIF3 mRNA-to-PIC binding complex > component eIF3b (1); Protein biosynthesis > translation initiation > Pre-Initiation Complex (PIC) module > eIF3 mRNA-to-PIC binding complex > component eIF3c (1); Protein biosynthesis > translation initiation > Pre-Initiation Complex (PIC) module > eIF3 mRNA-to-PIC binding complex > component eIF3d (1); Protein biosynthesis > translation initiation > Pre-Initiation Complex (PIC) module > eIF3 mRNA-to-PIC binding complex > component eIF3e (1); Protein biosynthesis > translation initiation > Pre-Initiation Complex (PIC) module > eIF3 mRNA-to-PIC binding complex > component eIF3f (1); Protein biosynthesis > translation initiation > Pre-Initiation Complex (PIC) module > eIF3 mRNA-to-PIC binding complex > component eIF3g (2); Protein biosynthesis > translation initiation > Pre-Initiation Complex (PIC) module > eIF3 mRNA-to-PIC binding complex > component eIF3h (1); Protein biosynthesis > translation initiation > Pre-Initiation Complex (PIC) module > eIF3 mRNA-to-PIC binding complex > component eIF3i (1)
